# Trehalose Degradation I (Low Osmolarity) (SMP0348371, PW354140)

Organism: Brachyspira pilosicoli B2904
Category: Metabolite Pathway / Metabolic
Propagated by homology from SMP0002109

## Description
In E.coli, trehalose can be only synthesized with high osmolarity, and if the osmolarity is low, then the source of trehalose can be only obtained from external via transportation with trehalose PTS permease. However, sugar can be degraded with both low or high osmolarity in E.coli. Glucokinase can phosphorylate free gluocose into glucose-6-phosphate and both glucose-6-phosphate moieties enter glycolysis.

## Reactions among these elements
1. β-D-Glucose 6-phosphate => Glucose 6-phosphate

## Compounds and other labels in the diagram
Adenosine diphosphate; Adenosine triphosphate; Glucose; Glucose 6-phosphate; Hydrogen Ion; Water; α,α-trehalose; α,α-Trehalose 6-phosphate; β-D-Glucopyranuronic acid; β-D-Glucose 6-phosphate